Coenzyme F0 biosynthesis in Nocardiopsis flavescens

Class: Cofactor biosynthesis. Proteins placed by automatic annotation (unreviewed entries).

Member: 5-amino-6-(D-ribitylamino)uracil--L-tyrosine 4-hydroxyphenyl transferase (EC 2.5.1.147); 7,8-didemethyl-8-hydroxy-5-deazariboflavin synthase (EC 4.3.1.32). Genes: SAMN05421803_10331 (A0A1M6FHN0)
  5-amino-6-(D-ribitylamino)uracil + L-tyrosine + S-adenosyl-L-methionine = 5-amino-5-(4-hydroxybenzyl)-6-(D-ribitylimino)-5,6-dihydrouracil + 2-iminoacetate + 5'-deoxyadenosine + L-methionine + H(+) [RHEA:55200]
  5-amino-5-(4-hydroxybenzyl)-6-(D-ribitylimino)-5,6-dihydrouracil + S-adenosyl-L-methionine = 7,8-didemethyl-8-hydroxy-5-deazariboflavin + 5'-deoxyadenosine + L-methionine + NH4(+) + H(+) [RHEA:55204]
